# Sesquiterpenoid and triterpenoid biosynthesis - Dactylosporangium roseum
KEGG pathway dros00909
Organism: Dactylosporangium roseum (Prokaryotes > Bacteria > Actinomycetota > Dactylosporangium)
The steps and any description are KEGG's general ones. This genome's genes are matched to them by orthology.
Only part of this genome's gene assignments is listed here.
Class: Metabolism > Metabolism of terpenoids and polyketides

Sesquiterpenoids (C15 terpenoids) are a group of terpenoids consisting of three isoprene units. They are derive from farnesyl diphosphate (FPP) and can be cyclized to produce various skeletal structures. Sesquiterpenoid biosynthesis begins with the loss of diphosphate from FPP under the action of sesquiterpene synthesis enzymes, generating an allylic cation that is highly susceptible to intramolecular attacks. Cyclization of the farnesyl cation may take place onto either of the remaining double bonds with the result that 6-, 10-, or 11-membered rings may be formed. Many sesquiterpenoids have been isolated from plants, fungi, marine organisms, and Streptomyces species. This map shows a few examples of acyclic and cyclic sesquiterpenoids.

## Reactions
* Squalene <=> Diploptene (R07322, EC 5.4.99.17). Catalysed by squalene-hopene/tetraprenyl-beta-curcumene cyclase: shc (Drose_12545).
* Squalene => Diplopterol. Squalene + H2O <=> Diplopterol (R07323, EC 4.2.1.129). Catalysed by squalene-hopene/tetraprenyl-beta-curcumene cyclase: shc.
